1307443.5 (emmamglass/ProbioticsAndWomensHealth): Exchange and demand reactions
Organism: Fusobacterium hwasookii ChDC F206
51 reactions.

Boundary reactions, extracellular, both ways: BIOT; L-Tryptophan; Cl-; Mn2+; L-Tyrosine; Nicotinamide; Phosphate; Mg; Nitrite; Co2+; Thiamin; N2; Trithionate; Nitrate; Ca2+; L-Proline; Deoxyuridine; Deoxycytidine; Citrulline; Pyridoxol; L-Leucine; K+; L-Histidine; L-Methionine; L-Phenylalanine; Riboflavin; Sulfate; Na+; PAN; Adenosine; Folate; Fe2+; L-Valine; H+; Menaquinol 8; D-mannose-6-phosphate; H2O; L-Alanine; L-Arginine; L-Asparagine; L-Aspartate; L-Cysteine; L-Glutamine; L-Glutamate; Glycine; L-Isoleucine; L-Lysine; L-Serine; L-Threonine; D-Glucose.
Boundary reactions, cytosol, leaves the system: Biomass.